A KEGG organism pathway
Organism: Hahella chejuensis (Prokaryotes > Bacteria > other Gammaproteobacteria > Hahella)
Genes are placed on KEGG's reference pathway by orthology. The organism may not use every step.

[Reactions]
- L-Asparagine => L-Aspartate. L-Asparagine + H2O <=> L-Aspartate + Ammonia (R00485, EC 3.5.1.1). Catalysed by L-asparaginase: HCH_06648; L-asparaginase / beta-aspartyl-peptidase: HCH_06718.
- 3-Cyano-L-alanine => gamma-Glutamyl-beta-cyanoalanine. 3-Cyano-L-alanine + L-Glutamate <=> gamma-Glutamyl-beta-cyanoalanine + H2O (R03970, EC 2.3.2.2). Catalysed by gamma-glutamyltranspeptidase / glutathione hydrolase: ggt (HCH_06798).
- 3-Aminopropiononitrile => gamma-Glutamyl-beta-aminopropiononitrile. 3-Aminopropiononitrile + L-Glutamate <=> gamma-Glutamyl-beta-aminopropiononitrile + H2O (R03971, EC 2.3.2.2). Catalysed by gamma-glutamyltranspeptidase / glutathione hydrolase: ggt.
- Dhurrin => (S)-4-Hydroxymandelonitrile. Dhurrin + H2O <=> (S)-4-Hydroxymandelonitrile + beta-D-Glucose (R10035, EC 3.2.1.21). Catalysed by beta-glucosidase: HCH_06825; beta-glucosidase: HCH_06907.
- Glycine <=> L-Serine. 5,10-Methylenetetrahydrofolate + Glycine + H2O <=> Tetrahydrofolate + L-Serine (R00945, EC 2.1.2.1). Catalysed by glycine hydroxymethyltransferase: HCH_03860, HCH_05959.
- Prunasin => Mandelonitrile. Prunasin + H2O <=> Mandelonitrile + D-Glucose (R02558, EC 3.2.1.21). Catalysed by beta-glucosidase: HCH_06825; beta-glucosidase: HCH_06907.
- Amygdalin => Prunasin. Prunasin + D-Glucose <=> Amygdalin + H2O (R02985, EC 3.2.1.21). Catalysed by beta-glucosidase: HCH_06825; beta-glucosidase: HCH_06907.
- Lotaustralin => (2R)-2-Hydroxy-2-methylbutanenitrile. Lotaustralin + H2O <=> (2R)-2-Hydroxy-2-methylbutanenitrile + beta-D-Glucose (R10039, EC 3.2.1.21). Catalysed by beta-glucosidase: HCH_06825; beta-glucosidase: HCH_06907.
- Linamarin => Acetone cyanohydrin. Linamarin + H2O <=> Acetone cyanohydrin + beta-D-Glucose (R10040, EC 3.2.1.21). Catalysed by beta-glucosidase: HCH_06825; beta-glucosidase: HCH_06907.

The pathway described above: Cyanoamino acid metabolism - Hahella chejuensis
KEGG pathway hch00460
Class: Metabolism > Metabolism of other amino acids
